Valine, leucine and isoleucine degradation in Rhodococcus jostii RHA1
Subsystem of EMBL GEMs Rhodococcus jostii RHA1, a genome-scale metabolic model of Rhodococcus jostii RHA1. It holds 4 reactions and 4 genes.
The model file names no subsystems; reactions are grouped by the subsystem or pathway that their identifiers have in BiGG, VMH, KEGG or MetaCyc, so a group may be only a fragment of its pathway.

1. 3-hydroxyacyl-CoA dehydratase (3-hydroxyisobutyryl-CoA) (mitochondria), EC 4.2.1.17
   H2O + 2-Methylprop-2-enoyl-CoA → (S)-3-Hydroxyisobutyryl-CoA  (cytosol)

2. 2 Methylprop 2 enoyl CoA  2 Methylbut 2 enoyl CoA, EC 4.2.1.17
   H2O + Trans-2-Methylbut-2-enoyl-CoA ⇌ (S)-3-Hydroxy-2-methylbutyryl-CoA  (cytosol)
   Genes: WP_011600142.1 or WP_011600310.1

3. 3 hydroxyacyl CoA dehydrogenase  2 Methylacetoacetyl CoA, EC 1.1.1.35
   Nicotinamide adenine dinucleotide + (S)-3-Hydroxy-2-methylbutyryl-CoA ⇌ H+ + Nicotinamide adenine dinucleotide - reduced + 2-Methyl-3-acetoacetyl-CoA  (cytosol)

4. 2-Methylacetyl-CoA thiolase, EC 2.3.1.9
   Coenzyme A + 2-Methyl-3-acetoacetyl-CoA → Acetyl-CoA + Propanoyl-CoA  (cytosol)
   Genes: WP_011595241.1 or WP_011596088.1

Genes: WP_011600142.1, WP_011600310.1, WP_011595241.1, WP_011596088.1